N(7)-methylguanine-tRNA biosynthesis in Mycolicibacterium aurum

Class: tRNA modification. Proteins placed by automatic annotation (unreviewed entries).

Member: tRNA (guanine(46)-N(7))-methyltransferase (EC 2.1.1.33). Genes: trmB (NCTC10437_00220, A0A448IFM8)
  guanosine(46) in tRNA + S-adenosyl-L-methionine = N(7)-methylguanosine(46) in tRNA + S-adenosyl-L-homocysteine [RHEA:42708]
